Organism: Oryza rufipogon
Source: PlantRegMap (part 1 of 7)
Method: promoter scan with the factor's binding motif, no further support

Genes with the motif in their promoter (13669):
ORUFI07G20090 ORUFI03G34480 ORUFI07G06170 ORUFI05G05250 ORUFI05G27940 ORUFI03G11820 ORUFI01G27280 ORUFI12G02930 ORUFI08G02960 ORUFI05G18330 ORUFI01G02980 ORUFI04G00940 ORUFI03G26420 ORUFI10G02270 ORUFI05G27260 ORUFI01G21210 ORUFI05G24720 ORUFI01G24810 ORUFI10G10980 ORUFI05G05320 ORUFI03G10310 ORUFI08G07910 ORUFI01G37420 ORUFI05G05710 ORUFI01G03420
ORUFI02G00130 ORUFI04G00130 ORUFI09G09290 ORUFI08G19410 ORUFI07G23180 ORUFI03G25740 ORUFI12G17890 EPlORUG00000002810 ORUFI07G14420 ORUFI12G07360 ORUFI12G21100 ORUFI02G24270 ORUFI01G37450 ORUFI04G26580 ORUFI02G38790 ORUFI03G01250 ORUFI08G18390 ORUFI03G06250 ORUFI01G36420 ORUFI02G23150 ORUFI02G38570 ORUFI04G19140 ORUFI02G26020 ORUFI06G21730 ORUFI11G04690
ORUFI06G15240 ORUFI11G10100 ORUFI03G09930 ORUFI05G26470 ORUFI09G16440 ORUFI07G14220 ORUFI01G08860 ORUFI07G12770 ORUFI12G18730 ORUFI02G29530 ORUFI06G01640 ORUFI01G05810 ORUFI01G07810 ORUFI09G19170 ORUFI12G03190 ORUFI03G38460 ORUFI01G08080 ORUFI04G06000 ORUFI03G05380 ORUFI08G00140 ORUFI01G37020 ORUFI04G24760 ORUFI03G05860 ORUFI06G12850 ORUFI05G01800
ORUFI12G20620 ORUFI08G09750 ORUFI01G21360 ORUFI06G26010 ORUFI03G04940 ORUFI08G17520 ORUFI06G26220 ORUFI01G39980 ORUFI07G27430 ORUFI06G24450 EPlORUG00000001102 ORUFI04G25390 ORUFI09G19000 ORUFI03G26050 ORUFI03G07840 ORUFI01G36590 ORUFI05G14190 ORUFI04G29690 ORUFI01G16820 ORUFI03G25910 ORUFI08G25300 ORUFI06G20470 ORUFI02G03250 ORUFI03G22100 ORUFI03G25060
ORUFI12G05010 ORUFI12G02040 ORUFI10G16650 ORUFI04G23280 ORUFI08G19630 ORUFI01G10850 ORUFI03G05580 ORUFI10G04850 ORUFI06G04210 ORUFI11G22340 ORUFI07G22030 ORUFI06G18580 ORUFI08G08860 ORUFI03G11460 ORUFI12G12320 ORUFI05G29280 ORUFI01G42610 ORUFI01G19590 ORUFI03G17920 ORUFI07G16730 ORUFI08G19050 ORUFI10G04550 ORUFI05G23680 ORUFI10G11280 ORUFI05G12780
ORUFI06G22960 ORUFI08G22110 ORUFI08G20630 ORUFI01G42050 ORUFI04G21570 ORUFI03G36990 ORUFI02G14740 ORUFI09G10190 ORUFI02G12490 ORUFI02G11160 ORUFI04G25810 ORUFI05G10990 ORUFI05G27590 ORUFI02G18200 ORUFI02G15490 ORUFI06G18930 ORUFI04G32620 ORUFI06G30210 ORUFI05G06990 ORUFI03G27080 ORUFI05G13150 ORUFI05G18630 ORUFI05G03810 ORUFI01G13580 ORUFI05G15710
ORUFI08G01140 ORUFI04G20990 ORUFI10G04650 ORUFI03G25140 ORUFI12G07830 ORUFI12G09640 ORUFI01G25450 ORUFI06G03010 ORUFI04G13150 ORUFI01G31090 ORUFI05G03570 ORUFI05G02830 ORUFI01G24300 ORUFI07G04700 ORUFI09G15500 ORUFI03G21410 ORUFI04G03020 ORUFI02G39940 ORUFI06G16220 ORUFI08G21210 ORUFI09G10420 ORUFI02G17830 ORUFI01G16140 ORUFI12G10160 ORUFI11G07410
ORUFI06G22660 ORUFI04G09320 ORUFI06G09520 ORUFI11G23070 ORUFI07G26840 ORUFI12G07250 ORUFI08G09380 ORUFI08G16220 ORUFI01G32520 ORUFI08G19080 ORUFI02G34810 ORUFI05G23560 ORUFI01G26940 ORUFI08G09630 ORUFI07G27890 ORUFI08G05370 ORUFI02G18450 ORUFI10G15960 ORUFI03G08120 ORUFI02G09630 ORUFI07G23530 ORUFI12G09590 ORUFI08G23260 ORUFI02G36750 ORUFI04G31210
ORUFI02G03230 ORUFI11G21760 ORUFI03G06760 ORUFI12G20850 ORUFI04G05510 ORUFI03G32650 ORUFI12G13570 ORUFI09G17000 ORUFI03G38930 ORUFI09G09080 ORUFI03G41130 ORUFI11G12680 ORUFI02G39850 ORUFI03G37980 ORUFI12G19050 ORUFI03G31750 ORUFI11G15760 ORUFI03G40940 ORUFI08G12850 ORUFI10G14630 ORUFI05G12640 ORUFI02G09090 ORUFI03G24550 ORUFI11G04740 ORUFI06G16750
ORUFI09G19860 ORUFI12G18460 ORUFI03G27120 ORUFI04G12880 ORUFI05G17540 ORUFI03G02650 ORUFI11G02400 ORUFI11G02690 ORUFI06G06800 ORUFI04G16580 ORUFI03G14920 ORUFI09G17060 ORUFI05G28800 ORUFI02G06050 ORUFI08G09780 ORUFI02G27480 ORUFI06G19470 ORUFI06G25190 ORUFI12G13200 ORUFI05G26910 ORUFI04G25820 ORUFI01G12040 ORUFI01G47230 ORUFI07G11830 ORUFI07G01640
ORUFI04G23670 ORUFI03G26650 ORUFI03G07240 ORUFI07G16310 ORUFI07G03320 ORUFI11G16230 ORUFI06G16140 ORUFI01G02080 ORUFI04G21060 ORUFI11G08520 ORUFI11G15520 ORUFI10G02350 ORUFI07G23710 ORUFI08G20860 ORUFI09G04940 ORUFI06G07810 ORUFI12G17980 ORUFI04G11440 ORUFI02G05650 ORUFI12G16350 ORUFI04G29000 ORUFI03G35910 ORUFI02G18810 ORUFI04G23640 ORUFI08G05160
ORUFI01G15660 ORUFI11G15600 ORUFI10G15670 ORUFI10G12170 ORUFI05G10210 ORUFI04G18290 ORUFI03G02680 ORUFI09G10620 ORUFI01G05940 ORUFI02G26090 ORUFI04G29470 ORUFI04G21050 ORUFI09G09490 ORUFI06G03700 ORUFI03G20540 ORUFI04G12560 ORUFI08G21470 ORUFI12G03440 ORUFI01G12830 ORUFI03G19570 ORUFI06G00800 ORUFI04G16210 ORUFI09G03150 ORUFI08G11840 ORUFI01G18810
ORUFI06G06850 ORUFI12G04080 ORUFI04G09120 ORUFI03G07280 ORUFI02G22190 ORUFI06G24980 ORUFI02G38490 ORUFI10G20430 ORUFI06G22410 ORUFI07G14280 EPlORUG00000000375 ORUFI05G03760 ORUFI05G17830 ORUFI05G21530 EPlORUG00000001562 ORUFI08G14750 ORUFI05G13550 ORUFI03G38290 ORUFI07G19750 ORUFI08G04450 ORUFI06G01080 ORUFI11G13000 ORUFI06G30190 ORUFI03G11790 ORUFI06G25030
ORUFI08G11730 ORUFI03G20600 ORUFI12G14200 ORUFI05G05620 ORUFI02G10520 ORUFI05G11060 ORUFI04G05320 ORUFI01G39670 ORUFI06G27690 ORUFI03G13750 ORUFI07G13210 ORUFI02G08690 ORUFI03G18220 ORUFI01G39990 ORUFI02G19230 ORUFI11G21480 ORUFI05G27510 ORUFI01G23790 ORUFI10G02390 ORUFI04G31750 ORUFI06G14630 ORUFI08G22740 ORUFI08G05220 ORUFI11G05870 ORUFI02G01020
ORUFI08G17170 ORUFI09G18300 EPlORUG00000003170 ORUFI10G04710 ORUFI09G08450 ORUFI07G14710 ORUFI01G05740 ORUFI12G21350 ORUFI12G19750 ORUFI07G02350 ORUFI08G11470 ORUFI06G07720 ORUFI02G13550 ORUFI03G33570 ORUFI09G13700 ORUFI08G19540 ORUFI02G38200 ORUFI06G01190 ORUFI07G28300 ORUFI12G07370 ORUFI09G19780 ORUFI01G26010 ORUFI05G15680 ORUFI02G17000 ORUFI03G14050
ORUFI08G09580 ORUFI12G00450 ORUFI02G31780 ORUFI05G00690 ORUFI03G18650 ORUFI01G17000 ORUFI02G21860 ORUFI03G40600 ORUFI01G41210 ORUFI02G28620 ORUFI03G43140 ORUFI06G13480 ORUFI05G27320 ORUFI08G22220 ORUFI08G11880 ORUFI03G27130 ORUFI06G09850 ORUFI10G15980 ORUFI03G31470 ORUFI03G06380 ORUFI05G02370 ORUFI07G00300 ORUFI06G01290 ORUFI03G18850 ORUFI10G19610
ORUFI09G03960 ORUFI01G48320 ORUFI11G03950 ORUFI03G02960 ORUFI11G22290 ORUFI05G22790 ORUFI11G24350 ORUFI06G19770 ORUFI06G07140 ORUFI04G15010 ORUFI12G18140 ORUFI09G02710 ORUFI11G02550 ORUFI02G22920 ORUFI03G14250 ORUFI11G09360 EPlORUG00000000941 ORUFI06G08990 ORUFI10G03220 ORUFI02G40210 ORUFI10G19040 EPlORUG00000000303 ORUFI07G03460 ORUFI03G43230 ORUFI02G02200
ORUFI12G18120 ORUFI08G25750 ORUFI06G03610 ORUFI04G03600 ORUFI03G14820 ORUFI02G17850 ORUFI04G24560 ORUFI08G16560 ORUFI09G04720 ORUFI02G08820 ORUFI07G16900 ORUFI12G04560 ORUFI06G16510 ORUFI01G33920 ORUFI02G26880 ORUFI02G01110 ORUFI04G19660 ORUFI12G05060 ORUFI03G30000 ORUFI07G10760 ORUFI04G17010 ORUFI12G03040 ORUFI12G05280 ORUFI09G17250 ORUFI08G02310
ORUFI03G27470 ORUFI02G32360 ORUFI01G34800 ORUFI05G26500 ORUFI01G12620 ORUFI01G08390 ORUFI03G08200 ORUFI09G15980 ORUFI07G05840 ORUFI01G46850 ORUFI07G22870 ORUFI11G20390 ORUFI07G07990 ORUFI06G21690 ORUFI01G22050 ORUFI11G01810 ORUFI01G31320 ORUFI12G00320 ORUFI05G28660 ORUFI05G16060 ORUFI02G17270 ORUFI07G05230 ORUFI08G09760 ORUFI02G01100 ORUFI09G11260
ORUFI11G04160 ORUFI11G03270 ORUFI12G03130 ORUFI03G06940 ORUFI03G27020 ORUFI07G27720 ORUFI01G47740 ORUFI12G21920 ORUFI03G25590 ORUFI07G10820 ORUFI04G14030 ORUFI03G41470 ORUFI05G07070 ORUFI05G16960 EPlORUG00000003079 ORUFI01G09560 ORUFI01G41880 ORUFI07G07700 ORUFI03G25190 ORUFI01G49320 ORUFI02G31320 ORUFI04G14910 ORUFI11G13600 ORUFI05G19640 ORUFI02G36640
ORUFI05G17030 ORUFI02G34860 ORUFI02G23920 ORUFI06G02830 ORUFI06G12560 ORUFI09G18100 ORUFI11G15240 ORUFI11G25730 ORUFI07G18990 ORUFI07G21120 ORUFI04G15470 ORUFI05G00700 ORUFI07G19490 ORUFI03G06460 ORUFI12G11340 ORUFI11G16940 ORUFI04G17550 ORUFI05G03550 ORUFI01G47110 ORUFI12G18280 ORUFI06G05340 ORUFI09G08780 ORUFI09G15510 ORUFI12G14100 ORUFI12G02820
ORUFI03G42810 ORUFI02G23760 ORUFI06G30000 ORUFI09G12360 ORUFI08G05320 ORUFI12G16020 ORUFI01G42010 ORUFI04G19980 ORUFI07G09320 ORUFI03G32530 ORUFI02G10890 ORUFI01G38380 ORUFI02G05830 ORUFI04G31020 ORUFI01G20700 ORUFI02G16370 ORUFI09G00770 ORUFI06G09060 ORUFI07G17970 ORUFI09G12980 EPlORUG00000002698 ORUFI07G03190 ORUFI11G19740 ORUFI08G17300 ORUFI04G04330
ORUFI11G04670 ORUFI12G18920 ORUFI01G39130 ORUFI09G09420 ORUFI12G05870 ORUFI05G12340 ORUFI02G14370 ORUFI12G19950 ORUFI03G36240 ORUFI09G02370 ORUFI06G20150 ORUFI02G12370 ORUFI08G16730 ORUFI02G09140 ORUFI03G30160 ORUFI02G06180 ORUFI03G28570 ORUFI06G06110 ORUFI01G38300 ORUFI04G25300 ORUFI01G28820 ORUFI05G03380 ORUFI02G20350 ORUFI07G13490 ORUFI11G00240
ORUFI02G28490 ORUFI04G10830 ORUFI02G07860 ORUFI10G09300 ORUFI05G08970 ORUFI04G17480 ORUFI03G18470 ORUFI11G03820 ORUFI02G28000 ORUFI01G35550 ORUFI11G11210 ORUFI07G23360 ORUFI06G11570 ORUFI04G31410 ORUFI01G41060 ORUFI07G27160 ORUFI12G20570 ORUFI06G18460 ORUFI03G37430 ORUFI01G23370 ORUFI11G14160 EPlORUG00000002924 ORUFI08G10860 ORUFI07G10420 ORUFI10G13950
ORUFI05G06060 ORUFI01G26780 ORUFI01G26340 ORUFI03G38980 ORUFI12G19730 ORUFI03G14190 ORUFI03G09440 ORUFI07G02920 ORUFI12G13080 ORUFI11G03900 ORUFI08G06910 ORUFI04G22460 ORUFI10G02300 ORUFI01G45350 ORUFI03G05880 ORUFI01G22650 ORUFI09G13710 EPlORUG00000000316 ORUFI06G14140 ORUFI12G08380 ORUFI07G07160 ORUFI08G23070 ORUFI01G02020 ORUFI03G18420 ORUFI09G16520
ORUFI07G01050 ORUFI07G20120 ORUFI07G27240 ORUFI07G17340 ORUFI11G09770 ORUFI01G42690 ORUFI03G28280 ORUFI11G23300 ORUFI10G13290 ORUFI01G28290 ORUFI07G21210 ORUFI04G07390 EPlORUG00000000324 ORUFI11G18980 ORUFI05G12900 ORUFI09G16550 ORUFI10G02960 ORUFI11G04770 ORUFI06G19410 ORUFI03G16000 ORUFI01G13700 ORUFI04G02930 ORUFI04G05970 ORUFI01G36290 ORUFI01G41170
ORUFI08G01230 ORUFI12G18370 ORUFI01G40320 ORUFI04G07210 ORUFI02G15710 ORUFI02G09810 ORUFI08G23400 ORUFI02G07670 ORUFI11G23750 ORUFI03G17970 ORUFI08G24950 ORUFI11G04200 ORUFI12G21730 ORUFI04G20740 ORUFI11G25320 ORUFI09G13550 ORUFI02G29790 ORUFI09G04950 ORUFI01G23890 ORUFI06G25230 ORUFI10G16460 ORUFI04G23700 ORUFI03G05250 ORUFI02G25820 ORUFI06G07410
ORUFI02G31370 ORUFI04G31090 ORUFI02G32820 ORUFI08G25820 ORUFI04G32050 ORUFI02G25850 ORUFI05G28580 ORUFI03G00890 ORUFI01G06230 ORUFI01G48440 ORUFI01G32460 ORUFI02G39430 ORUFI04G31950 ORUFI03G08060 ORUFI04G12840 ORUFI11G08580 ORUFI03G15810 ORUFI12G17250 ORUFI07G05900 ORUFI06G11640 ORUFI10G12920 ORUFI02G01830 ORUFI02G07450 ORUFI07G10170 ORUFI07G16220
ORUFI08G21700 EPlORUG00000002337 ORUFI04G23600 ORUFI08G14580 ORUFI05G06440 ORUFI05G27730 ORUFI06G17840 ORUFI02G15910 ORUFI05G21070 ORUFI11G05820 ORUFI11G16970 ORUFI05G12030 ORUFI11G18340 ORUFI04G01150 ORUFI05G25250 ORUFI03G34610 ORUFI12G13010 ORUFI02G04200 ORUFI09G00930 ORUFI08G22550 ORUFI01G15950 ORUFI05G08790 ORUFI09G00510 ORUFI06G23420 ORUFI02G38660
ORUFI11G24150 ORUFI01G15730 ORUFI10G04110 ORUFI07G06000 ORUFI09G11300 ORUFI03G03190 ORUFI12G05590 ORUFI02G00450 ORUFI03G21020 ORUFI02G38720 ORUFI12G16140 ORUFI12G03390 ORUFI06G28270 ORUFI05G01660 ORUFI01G09090 ORUFI02G01260 ORUFI12G04400 ORUFI07G22330 ORUFI03G33180 ORUFI01G18690 ORUFI12G22340 ORUFI03G05000 ORUFI01G49020 ORUFI02G08080 ORUFI02G16430
ORUFI06G04020 ORUFI08G08200 ORUFI08G00720 ORUFI12G06040 ORUFI10G15140 ORUFI11G16090 ORUFI03G34070 ORUFI04G16350 ORUFI04G21620 ORUFI01G38710 ORUFI03G18170 ORUFI11G03650 ORUFI03G32100 ORUFI02G31430 ORUFI07G04500 ORUFI04G25760 ORUFI08G17750 ORUFI08G16660 ORUFI03G04630 ORUFI03G00440 ORUFI03G13560 ORUFI04G15490 ORUFI06G29200 ORUFI05G16270 ORUFI03G24960
ORUFI02G10180 ORUFI12G08930 ORUFI04G28300 ORUFI09G15580 ORUFI08G15160 ORUFI03G23770 ORUFI02G02190 ORUFI12G00720 ORUFI06G09980 ORUFI12G00070 EPlORUG00000002559 ORUFI07G25800 ORUFI07G04110 ORUFI07G00440 ORUFI11G22780 ORUFI04G05400 ORUFI03G14960 ORUFI03G25380 ORUFI12G21930 ORUFI03G34600 ORUFI03G13620 ORUFI08G13980 ORUFI06G07880 ORUFI04G09800 ORUFI07G27970
ORUFI08G19170 ORUFI04G29710 ORUFI12G05120 ORUFI03G27630 ORUFI12G08570 ORUFI03G02180 ORUFI02G27320 ORUFI07G25360 ORUFI10G17930 ORUFI03G26590 ORUFI02G14940 ORUFI03G17620 ORUFI06G20070 ORUFI03G38910 ORUFI04G05800 ORUFI01G06180 ORUFI01G29130 ORUFI11G12690 ORUFI01G40370 ORUFI07G03050 ORUFI02G22530 ORUFI01G07350 ORUFI08G21740 EPlORUG00000000077 ORUFI01G23190
ORUFI07G25290 ORUFI11G10860 ORUFI12G03270 ORUFI04G30320 ORUFI05G12110 ORUFI02G32330 ORUFI05G12680 ORUFI06G02620 EPlORUG00000000734 ORUFI10G13770 ORUFI06G25410 ORUFI02G01720 ORUFI07G09440 ORUFI12G19340 ORUFI03G40390 ORUFI12G16080 ORUFI05G14010 ORUFI04G19710 ORUFI07G26030 ORUFI02G23750 ORUFI03G24250 ORUFI12G06170 ORUFI10G16260 ORUFI02G30820 ORUFI12G20250
ORUFI04G29340 ORUFI04G26110 ORUFI01G17890 ORUFI01G43480 ORUFI02G07430 ORUFI01G03550 ORUFI04G00690 ORUFI01G21430 ORUFI08G19320 ORUFI03G22400 ORUFI02G04130 ORUFI09G05090 ORUFI02G27630 ORUFI04G14980 ORUFI04G02290 ORUFI02G20610 ORUFI02G13830 ORUFI02G32130 ORUFI03G21690 ORUFI09G20670 ORUFI03G32010 ORUFI04G17590 ORUFI01G02640 ORUFI06G18210 ORUFI03G33530
ORUFI01G47970 ORUFI02G02760 ORUFI03G19540 ORUFI06G12980 ORUFI02G39330 ORUFI01G13820 ORUFI02G24400 ORUFI02G38050 ORUFI01G12570 ORUFI02G21610 ORUFI11G09020 ORUFI08G25360 ORUFI07G15040 ORUFI12G16760 ORUFI05G04970 ORUFI06G13080 ORUFI03G42380 ORUFI05G05910 ORUFI09G02540 ORUFI07G01240 ORUFI03G22390 ORUFI11G19940 ORUFI04G31290 ORUFI07G03790 ORUFI03G36930
ORUFI03G14880 ORUFI03G39960 ORUFI07G28120 ORUFI10G13920 ORUFI10G09610 ORUFI04G28160 ORUFI03G14220 ORUFI05G28590 ORUFI01G45800 ORUFI06G24170 ORUFI05G22360 ORUFI05G16600 ORUFI03G31620 ORUFI09G06350 ORUFI01G28460 ORUFI08G25860 ORUFI09G20340 ORUFI06G09920 ORUFI02G22030 ORUFI09G01780 ORUFI01G05830 ORUFI01G24200 ORUFI07G08680 ORUFI01G21880 ORUFI07G23890
ORUFI02G22220 ORUFI12G10350 ORUFI03G25180 ORUFI08G16380 ORUFI06G22420 ORUFI02G20360 ORUFI09G10690 ORUFI03G37870 ORUFI11G09620 ORUFI07G17470 ORUFI04G28340 ORUFI03G23800 ORUFI07G12390 ORUFI11G10040 ORUFI08G03190 ORUFI07G15480 ORUFI02G14270 ORUFI01G30670 ORUFI05G08090 ORUFI03G16830 ORUFI10G20840 ORUFI01G40270 ORUFI03G39250 ORUFI06G07660 ORUFI02G18410
ORUFI11G14320 ORUFI01G34100 ORUFI02G12210 ORUFI06G25810 ORUFI09G07540 ORUFI02G09720 ORUFI05G11810 ORUFI03G04040 ORUFI02G39130 ORUFI07G01410 ORUFI10G01840 ORUFI11G03170 ORUFI11G05610 ORUFI03G15860 ORUFI10G07600 ORUFI11G16270 ORUFI01G16880 ORUFI04G13390 ORUFI01G18980 ORUFI03G14980 ORUFI11G16310 ORUFI05G03330 ORUFI03G42190 ORUFI07G16610 ORUFI03G07510
ORUFI08G12100 ORUFI03G15520 ORUFI01G41850 ORUFI07G01100 ORUFI11G21550 ORUFI12G13940 ORUFI06G10950 ORUFI02G13670 ORUFI06G07440 ORUFI02G01520 ORUFI02G01950 ORUFI05G04630 ORUFI12G07310 ORUFI10G08000 ORUFI04G19920 ORUFI08G07080 ORUFI01G11600 ORUFI12G02350 ORUFI01G39360 ORUFI01G42520 ORUFI11G06790 ORUFI01G09820 ORUFI12G14150 ORUFI02G39840 ORUFI04G24900
ORUFI06G12500 ORUFI03G35430 ORUFI04G00680 ORUFI04G19580 ORUFI07G15110 ORUFI08G04850 ORUFI04G00460 ORUFI01G21560 ORUFI11G16740 ORUFI12G18430 ORUFI05G19280 ORUFI05G03720 ORUFI02G09340 ORUFI05G24540 ORUFI07G24300 ORUFI12G19790 ORUFI08G13400 ORUFI01G45670 ORUFI07G05830 ORUFI03G12400 ORUFI03G11990 ORUFI07G15400 ORUFI07G23370 ORUFI09G14480 EPlORUG00000002770
ORUFI05G29510 ORUFI02G39930 ORUFI07G16690 ORUFI10G09500 ORUFI11G06030 ORUFI03G21240 ORUFI08G25150 ORUFI03G29710 ORUFI02G25360 ORUFI01G36390 ORUFI06G06010 ORUFI02G40040 ORUFI04G24610 ORUFI01G34510 ORUFI07G06540 ORUFI01G14100 ORUFI12G19020 ORUFI02G32740 ORUFI02G29250 EPlORUG00000000108 ORUFI12G17220 ORUFI02G00330 ORUFI01G19670 ORUFI07G27610 ORUFI07G16620
EPlORUG00000000085 ORUFI12G15230 ORUFI07G20110 ORUFI01G22620 ORUFI02G34630 ORUFI12G00270 ORUFI07G24270 ORUFI06G16010 ORUFI10G02420 ORUFI02G39530 ORUFI01G01520 ORUFI01G40540 ORUFI11G10950 ORUFI09G14310 ORUFI03G43400 ORUFI06G03580 ORUFI02G04640 ORUFI06G22470 ORUFI11G04640 EPlORUG00000000467 ORUFI03G07390 ORUFI05G05720 ORUFI03G19010 ORUFI09G00570 ORUFI02G10490
ORUFI01G28410 ORUFI10G15410 ORUFI08G16970 ORUFI03G00650 ORUFI05G21050 ORUFI02G09970 ORUFI10G14500 ORUFI01G06480 ORUFI04G06360 ORUFI07G02640 ORUFI01G47080 ORUFI04G07890 ORUFI08G26470 ORUFI08G17740 ORUFI07G01400 ORUFI05G20280 ORUFI03G28100 ORUFI03G28660 ORUFI10G10650 ORUFI03G32180 ORUFI10G05840 ORUFI05G11200 ORUFI08G17420 ORUFI11G03520 ORUFI06G01150
ORUFI08G19000 ORUFI08G21960 ORUFI02G17980 ORUFI01G29880 ORUFI12G09070 ORUFI08G26430 ORUFI01G23700 ORUFI11G05940 ORUFI04G09590 ORUFI10G11620 ORUFI08G23300 ORUFI07G12070 ORUFI01G49390 ORUFI04G26930 ORUFI03G07910 ORUFI09G14770 ORUFI09G09580 ORUFI02G04680 ORUFI11G14060 ORUFI11G17730 ORUFI12G22360 ORUFI04G19820 ORUFI10G09260 ORUFI09G20150 ORUFI05G05110
ORUFI08G15840 ORUFI01G24360 EPlORUG00000000565 ORUFI03G09800 ORUFI01G28220 ORUFI01G14330 ORUFI01G12810 ORUFI02G07960 ORUFI03G03320 ORUFI03G25690 ORUFI04G13570 ORUFI01G03080 ORUFI02G17210 ORUFI12G03900 ORUFI04G01430 ORUFI10G10160 ORUFI01G45610 ORUFI05G20070 ORUFI08G15530 ORUFI11G18780 ORUFI06G24990 ORUFI01G12660 ORUFI05G28010 ORUFI06G04880 ORUFI03G14540
ORUFI03G13340 ORUFI06G23040 ORUFI02G16260 ORUFI06G03390 ORUFI04G16560 ORUFI01G44090 ORUFI04G13180 ORUFI03G38000 ORUFI03G18710 ORUFI01G09950 ORUFI12G21220 ORUFI01G01560 ORUFI07G13850 ORUFI08G12040 ORUFI04G15910 ORUFI02G29570 ORUFI10G02370 ORUFI04G22620 ORUFI03G06840 ORUFI07G02620 ORUFI05G12210 ORUFI02G13920 ORUFI11G07360 ORUFI04G03490 ORUFI03G02990
ORUFI06G27710 ORUFI09G19640 ORUFI12G06280 ORUFI01G17710 ORUFI11G08930 ORUFI05G01500 ORUFI02G00570 ORUFI01G27840 ORUFI02G07490 ORUFI05G08340 ORUFI02G19110 ORUFI06G08720 ORUFI03G18740 ORUFI10G07290 ORUFI09G14460 ORUFI06G02170 ORUFI05G03110 ORUFI01G21670 ORUFI01G10350 ORUFI12G17910 ORUFI07G07550 ORUFI10G12700 ORUFI04G15140 ORUFI03G05910 ORUFI06G02460
ORUFI11G08620 ORUFI04G01760 ORUFI03G37080 ORUFI02G19240 ORUFI10G14060 ORUFI02G25890 ORUFI01G10830 ORUFI10G10840 ORUFI07G04420 ORUFI08G13670 ORUFI01G27390 ORUFI02G14920 ORUFI04G06650 ORUFI10G14070 ORUFI06G11630 ORUFI10G18950 ORUFI03G21310 ORUFI08G11090 ORUFI04G21290 ORUFI01G38320 ORUFI04G15580 ORUFI10G11850 ORUFI04G28030 ORUFI08G15290 ORUFI11G18680
ORUFI06G06400 ORUFI07G06700 ORUFI08G24320 ORUFI02G01670 ORUFI12G09650 ORUFI03G37470 ORUFI11G05900 ORUFI11G10120 EPlORUG00000000539 ORUFI05G29850 ORUFI03G12740 ORUFI03G19150 ORUFI09G06680 ORUFI01G38600 ORUFI02G13140 ORUFI06G04830 ORUFI02G33510 ORUFI07G20380 ORUFI11G07160 ORUFI07G14870 ORUFI05G07640 ORUFI05G21640 ORUFI02G29220 ORUFI02G10030 ORUFI09G16870
ORUFI11G06240 ORUFI10G08970 ORUFI03G34620 ORUFI08G25440 ORUFI11G10410 ORUFI12G03550 ORUFI08G06600 ORUFI03G36250 ORUFI10G19570 ORUFI11G17020 ORUFI01G40770 ORUFI06G27050 ORUFI02G06380 ORUFI06G29500 ORUFI05G23850 ORUFI09G20310 ORUFI07G20930 ORUFI06G13390 ORUFI06G16770 ORUFI06G24850 ORUFI08G20360 ORUFI10G07280 ORUFI11G08740 ORUFI09G04970 ORUFI12G06370
ORUFI02G29960 ORUFI06G03820 ORUFI01G22840 ORUFI03G40090 ORUFI04G28330 ORUFI10G08980 ORUFI01G09110 ORUFI04G09750 ORUFI03G15740 ORUFI12G02440 ORUFI05G18750 ORUFI05G22080 ORUFI03G30040 ORUFI03G23960 ORUFI02G39250 ORUFI07G25600 EPlORUG00000001774 ORUFI10G16270 ORUFI06G12290 ORUFI04G12210 ORUFI08G00070 ORUFI12G08620 ORUFI03G29170 ORUFI03G08830 ORUFI01G29230
ORUFI05G15770 ORUFI07G22520 ORUFI02G27590 ORUFI01G07450 ORUFI10G13240 ORUFI04G05950 ORUFI10G16080 ORUFI02G21460 ORUFI08G17360 ORUFI05G25770 ORUFI03G40980 ORUFI02G02650 ORUFI01G33930 ORUFI03G23290 ORUFI11G02460 ORUFI02G21500 ORUFI03G10200 ORUFI02G25550 ORUFI03G40530 ORUFI06G09540 ORUFI03G20290 ORUFI08G11290 ORUFI11G03470 ORUFI09G20560 ORUFI02G05190
ORUFI12G04950 ORUFI11G17370 ORUFI01G20440 ORUFI12G02160 ORUFI03G32130 ORUFI02G10480 ORUFI05G14890 ORUFI09G17490 EPlORUG00000000657 ORUFI04G00060 ORUFI01G04240 ORUFI01G13450 ORUFI05G17200 ORUFI02G30670 ORUFI02G09320 ORUFI01G00240 ORUFI02G06470 ORUFI03G14630 ORUFI09G00290 ORUFI09G21480 ORUFI06G10180 ORUFI04G32670 ORUFI08G06980 ORUFI04G10510 ORUFI05G01740
ORUFI08G11930 ORUFI01G18240 ORUFI01G25630 ORUFI11G15890 ORUFI02G01900 ORUFI11G03160 ORUFI08G18830 ORUFI02G27800 ORUFI03G34450 ORUFI01G11460 ORUFI05G30220 ORUFI02G13080 ORUFI08G03630 ORUFI03G31800 ORUFI01G04540 ORUFI02G02120 ORUFI01G35440 ORUFI02G28930 ORUFI06G09430 ORUFI09G18570 ORUFI08G16700 ORUFI10G16090 ORUFI09G15970 ORUFI10G13740 ORUFI01G06590
EPlORUG00000001176 ORUFI07G02840 ORUFI10G14470 ORUFI02G37830 ORUFI05G03160 ORUFI05G02180 EPlORUG00000003183 ORUFI07G04850 ORUFI02G07640 ORUFI05G24890 ORUFI08G23910 ORUFI06G11560 ORUFI11G13960 ORUFI07G07950 ORUFI06G02010 ORUFI06G10660 ORUFI08G22520 ORUFI01G41570 ORUFI06G03300 ORUFI11G25560 ORUFI09G09260 ORUFI05G20960 ORUFI07G06950 ORUFI01G01000 ORUFI07G12460
ORUFI08G16810 ORUFI09G11900 ORUFI08G08960 ORUFI02G01140 ORUFI02G05450 ORUFI08G16830 ORUFI05G19370 ORUFI04G00860 ORUFI04G29150 ORUFI11G04020 ORUFI03G37770 ORUFI01G23660 ORUFI10G21110 ORUFI09G17780 ORUFI06G22310 ORUFI12G06470 ORUFI01G14780 ORUFI10G16640 ORUFI01G25770 ORUFI09G21770 ORUFI11G17930 ORUFI02G19860 ORUFI10G05280 ORUFI06G06320 ORUFI04G02580
ORUFI08G17310 ORUFI03G30980 ORUFI02G01860 ORUFI05G22870 ORUFI02G21950 ORUFI05G21820 ORUFI11G00720 ORUFI03G41630 ORUFI10G01810 ORUFI03G27210 EPlORUG00000000595 ORUFI02G21380 ORUFI05G14560 ORUFI09G13030 ORUFI04G00550 ORUFI09G10610 ORUFI06G17330 ORUFI02G35380 ORUFI02G19850 ORUFI11G05100 ORUFI08G26510 ORUFI11G25760 ORUFI10G19090 ORUFI11G22650 ORUFI12G18860
ORUFI10G16740 ORUFI12G17850 ORUFI09G19690 ORUFI02G09120 ORUFI07G25330 ORUFI03G18990 ORUFI03G04800 ORUFI07G15080 ORUFI05G20420 ORUFI07G03600 ORUFI03G40010 ORUFI03G17540 ORUFI10G11550 ORUFI03G36330 ORUFI06G09010 ORUFI03G19500 ORUFI05G19080 ORUFI02G00630 ORUFI06G08250 ORUFI03G20740 ORUFI02G19640 ORUFI02G32000 ORUFI03G11150 ORUFI08G17780 ORUFI11G02850
ORUFI01G01630 ORUFI01G49180 ORUFI03G35100 ORUFI06G23460 ORUFI01G45860 ORUFI02G33680 ORUFI07G17100 ORUFI11G17550 ORUFI10G17020 ORUFI03G25650 ORUFI01G01840 ORUFI03G31610 ORUFI08G01820 ORUFI03G23060 ORUFI03G20550 ORUFI06G20270 ORUFI05G15520 ORUFI01G31490 ORUFI03G07820 ORUFI10G11920 ORUFI05G15340 ORUFI12G12630 ORUFI12G18070 ORUFI08G05450 ORUFI08G05400
ORUFI01G44640 ORUFI05G21520 ORUFI02G16110 ORUFI06G07930 ORUFI01G05560 ORUFI07G25490 ORUFI10G11980 ORUFI04G31920 ORUFI01G11760 ORUFI04G01770 ORUFI01G03830 ORUFI08G25970 ORUFI02G25560 ORUFI01G32900 ORUFI02G17710 ORUFI08G13700 ORUFI06G24630 EPlORUG00000000396 ORUFI08G01350 ORUFI05G00750 ORUFI11G03880 ORUFI10G07790 ORUFI03G33070 ORUFI03G19420 ORUFI04G20450
ORUFI05G14180 ORUFI11G14970 ORUFI04G01730 ORUFI01G33630 ORUFI01G04950 ORUFI07G21520 ORUFI06G29350 EPlORUG00000000004 EPlORUG00000000633 ORUFI07G09580 ORUFI02G08610 ORUFI10G06490 ORUFI06G24520 EPlORUG00000002936 ORUFI12G12860 ORUFI01G37400 ORUFI09G01170 ORUFI12G14730 ORUFI04G28390 ORUFI11G24970 ORUFI02G05960 ORUFI05G06560 ORUFI02G16080 ORUFI05G14810 ORUFI01G42270
ORUFI12G07760 ORUFI05G24810 ORUFI01G08130 ORUFI03G38320 ORUFI01G14760 ORUFI10G15330 ORUFI03G30130 ORUFI12G04110 ORUFI10G14100 ORUFI10G20190 ORUFI09G17700 ORUFI01G39370 ORUFI04G15430 ORUFI06G14060 ORUFI05G26720 ORUFI04G01630 ORUFI05G15350 ORUFI05G21180 ORUFI03G34930 ORUFI02G12620 ORUFI01G37110 ORUFI12G00510 ORUFI08G18120 ORUFI04G14500 ORUFI04G20870
ORUFI12G20480 ORUFI11G22050 ORUFI09G15840 ORUFI09G14230 ORUFI10G09640 ORUFI10G00610 ORUFI03G32940 ORUFI04G30850 ORUFI03G11710 ORUFI11G11830 ORUFI03G15170 ORUFI11G23230 ORUFI06G23330 ORUFI02G14310 ORUFI10G09920 ORUFI04G08430 ORUFI12G19990 ORUFI07G23600 ORUFI12G10040 ORUFI02G15500 ORUFI11G06040 ORUFI01G12460 ORUFI02G05930 ORUFI03G04570 ORUFI02G33180
ORUFI03G43540 ORUFI06G04700 ORUFI03G14620 ORUFI10G08430 ORUFI03G35160 ORUFI03G09150 ORUFI11G17520 ORUFI03G36880 ORUFI10G02430 ORUFI11G10740 ORUFI10G16930 ORUFI09G03680 ORUFI11G17620 ORUFI04G29460 ORUFI12G19240 ORUFI03G06480 ORUFI02G08200 ORUFI01G48240 ORUFI04G32220 ORUFI01G20730 ORUFI05G28000 ORUFI07G07060 ORUFI01G36220 ORUFI02G33540 ORUFI06G03350
ORUFI02G31260 EPlORUG00000002951 ORUFI04G28560 ORUFI05G03090 ORUFI03G35080 ORUFI09G19100 ORUFI02G27400 ORUFI12G20900 ORUFI03G10090 ORUFI03G24480 ORUFI01G05910 ORUFI03G19320 ORUFI02G38390 ORUFI03G41390 ORUFI04G09990 ORUFI04G26690 ORUFI10G02660 ORUFI11G03390 ORUFI01G06460 ORUFI05G19840 ORUFI03G14120 ORUFI08G18770 ORUFI05G24780 ORUFI05G22450 ORUFI03G17140
ORUFI12G07470 ORUFI03G18310 ORUFI01G20990 ORUFI03G41440 ORUFI05G03510 ORUFI10G05440 ORUFI01G29470 ORUFI10G08140 ORUFI10G03030 ORUFI10G15640 ORUFI03G10400 ORUFI11G23500 ORUFI05G21090 ORUFI04G15250 ORUFI03G30500 ORUFI11G03180 ORUFI05G13260 ORUFI01G21730 ORUFI12G03920 ORUFI05G12840 ORUFI06G25950 ORUFI02G02730 ORUFI01G28530 ORUFI02G21160 ORUFI06G04790
ORUFI01G40050 ORUFI09G04430 ORUFI11G06400 ORUFI11G05930 ORUFI03G11000 ORUFI11G02620 ORUFI07G24680 ORUFI07G27270 ORUFI11G19000 ORUFI03G23150 ORUFI11G03580 ORUFI02G17990 ORUFI01G31380 ORUFI01G00010 ORUFI10G02210 ORUFI01G36520 ORUFI02G05080 ORUFI12G19650 ORUFI08G12400 ORUFI03G19240 ORUFI05G22000 ORUFI03G26370 ORUFI03G02830 ORUFI08G26550 ORUFI03G09990
ORUFI02G14710 ORUFI02G35800 ORUFI01G42820 ORUFI03G16840 ORUFI08G10100 ORUFI08G16350 ORUFI11G24410 ORUFI08G05180 ORUFI05G05440 ORUFI12G19900 ORUFI03G02060 ORUFI12G16180 ORUFI06G29080 ORUFI04G22020 ORUFI07G26300 ORUFI08G16320 ORUFI01G28670 ORUFI10G12850 ORUFI12G06740 ORUFI10G20730 ORUFI07G23470 ORUFI11G15860 ORUFI10G11090 ORUFI12G14230 ORUFI05G05410
ORUFI02G19480 ORUFI05G23900 ORUFI02G13620 ORUFI12G18810 ORUFI01G09750 ORUFI03G41480 ORUFI03G39650 ORUFI09G01760 ORUFI03G06210 ORUFI06G13950 ORUFI07G21880 ORUFI06G24680 ORUFI03G20720 ORUFI07G09360 ORUFI10G18820 ORUFI02G11570 ORUFI06G11950 ORUFI07G02510 ORUFI07G20250 ORUFI03G43410 ORUFI11G11690 ORUFI01G31750 ORUFI12G09060 ORUFI04G29850 ORUFI05G16930
ORUFI10G19450 ORUFI07G27410 ORUFI05G24250 ORUFI01G22360 ORUFI12G06920 ORUFI05G26590 ORUFI03G11540 ORUFI07G05250 ORUFI05G25170 ORUFI01G04640 ORUFI02G01080 ORUFI03G33670 ORUFI02G16760 ORUFI01G28260 ORUFI07G18460 ORUFI04G01550 ORUFI08G26050 ORUFI02G40160 ORUFI04G24210 ORUFI07G08650 ORUFI02G03720 ORUFI12G07980 ORUFI02G21840 ORUFI05G24670 ORUFI05G29390
ORUFI05G25800 ORUFI05G05190 ORUFI02G09430 ORUFI03G38410 ORUFI07G03040 ORUFI01G49140 ORUFI05G07270 ORUFI09G14720 ORUFI05G24130 ORUFI01G34450 ORUFI01G17040 ORUFI01G01810 ORUFI02G19740 ORUFI08G23940 ORUFI12G16500 ORUFI02G17820 ORUFI07G22510 ORUFI06G16920 ORUFI03G29230 ORUFI09G09360 ORUFI09G10810 ORUFI05G15960 ORUFI03G09550 ORUFI12G14010 ORUFI05G09620
ORUFI10G04510 ORUFI07G22900 ORUFI03G29910 ORUFI12G14050 ORUFI12G03450 ORUFI02G36760 ORUFI06G25250 ORUFI01G10340 ORUFI05G08170 ORUFI12G08820 ORUFI12G04510 ORUFI08G05880 EPlORUG00000000523 ORUFI05G09800 ORUFI07G25540 ORUFI06G28520 ORUFI03G19690 ORUFI02G32270 ORUFI08G16480 ORUFI01G08210 ORUFI10G00850 ORUFI01G31880 ORUFI12G14260 ORUFI03G32710 ORUFI01G00670
ORUFI04G01750 ORUFI03G24590 ORUFI12G13520 ORUFI02G35650 ORUFI03G05460 ORUFI04G11120 ORUFI11G20310 ORUFI02G02110 ORUFI08G13830 EPlORUG00000000064 ORUFI04G19680 ORUFI02G31530 ORUFI01G46870 ORUFI04G15100 ORUFI12G00410 ORUFI09G03390 ORUFI10G05870 ORUFI09G17860 ORUFI05G21890 ORUFI03G13370 EPlORUG00000000508 ORUFI04G00430 ORUFI01G14930 ORUFI04G21990 ORUFI02G13030
ORUFI05G02170 ORUFI03G37280 ORUFI01G10080 ORUFI06G19120 ORUFI10G15420 ORUFI12G11390 ORUFI01G01850 ORUFI09G16710 ORUFI12G04270 ORUFI04G10480 ORUFI01G09940 ORUFI07G25980 ORUFI06G23550 ORUFI02G12130 ORUFI05G04780 ORUFI02G14250 ORUFI04G17660 ORUFI07G03440 ORUFI01G08690 ORUFI01G26280 ORUFI12G17360 ORUFI07G05210 ORUFI03G15330 ORUFI02G27090 ORUFI12G10870
ORUFI01G01680 ORUFI03G29620 ORUFI12G17070 ORUFI03G33340 ORUFI03G17670 ORUFI01G43690 ORUFI08G02430 ORUFI02G39050 ORUFI03G28050 ORUFI05G10230 ORUFI01G10440 ORUFI12G19910 ORUFI02G22470 ORUFI12G18260 ORUFI05G02270 ORUFI01G01990 ORUFI09G06330 ORUFI01G38310 ORUFI04G00290 ORUFI11G01300 ORUFI03G37540 EPlORUG00000002428 ORUFI02G18590 ORUFI03G01240 ORUFI03G12900
ORUFI03G12250 ORUFI04G20010 ORUFI11G09670 ORUFI11G11730 ORUFI10G20620 ORUFI05G26490 ORUFI08G08460 ORUFI03G13090 ORUFI07G15030 ORUFI01G36350 ORUFI06G11810 ORUFI03G22190 ORUFI05G11040 ORUFI11G06800 ORUFI12G08710 ORUFI11G09000 ORUFI09G00130 ORUFI11G24380 ORUFI02G39700 ORUFI08G21460 ORUFI08G00790 ORUFI10G16510 ORUFI07G15140 ORUFI07G06650 ORUFI04G29270
ORUFI03G34260 ORUFI04G18490 ORUFI09G10260 ORUFI12G19630 ORUFI05G23030 ORUFI04G09380 ORUFI02G26770 ORUFI03G10260 ORUFI01G22630 ORUFI09G03900 ORUFI01G12980 ORUFI12G15970 ORUFI08G22960 ORUFI01G02300 ORUFI05G15280 ORUFI03G40350 ORUFI02G16310 ORUFI07G24380 ORUFI01G28340 ORUFI01G09140 ORUFI10G05000 ORUFI01G48170 ORUFI06G00730 ORUFI11G02890 ORUFI04G31190

Regulon: ORUFI06G06250 targets
